# Glycerolipid metabolism - Candidatus Nanopelagicus hibericus
KEGG pathway nhi00561
Organism: Candidatus Nanopelagicus hibericus (Prokaryotes > Bacteria > Actinomycetota > Nanopelagicus)
Projected from a reference pathway through KEGG orthologs, so not all of it need apply to this organism.
Only part of this genome's gene assignments is listed here.
Class: Metabolism > Lipid metabolism

Reactions
  D-Glyceraldehyde <=> D-Glycerate. D-Glyceraldehyde + NAD+ + H2O <=> D-Glycerate + NADH + H+ (R01752, EC 1.2.1.3). Catalysed by aldehyde dehydrogenase (NAD+): B1s21160_00985.
  Glycerol <=> D-Glyceraldehyde. Glycerol + NADP+ <=> D-Glyceraldehyde + NADPH + H+ (R01041, EC 1.1.1.2). Catalysed by alcohol dehydrogenase (NADP+): B1s21160_03115.
